Paraburkholderia_fungorum_MAG_07_testmultiplegenomes (TheMEMOLab/SalmonMicrobialGenomeAtlas_SMGA): Glycolysis / Gluconeogenesis
Organism: Paraburkholderia fungorum
18 reactions and 60 genes.
The model file names no subsystems; reactions are grouped by the subsystem or pathway that their identifiers have in BiGG, VMH, KEGG or MetaCyc, so a group may be only a fragment of its pathway.

reaction | equation | compartment | EC | gene rule | PMID
GTP oxaloacetate carboxy lyase adding GTPphosphoenolpyruvate forming | GTP + Oxaloacetate -> CO2 + Phosphoenolpyruvate + GDP | cytosol | 4.1.1.32 | Paraburkholderia_fungorum_MAG_07__testmultiplegenomes.RAST.CDS.8379 | -
ATP pyruvate 2 O phosphotransferase | H+ + ADP + Phosphoenolpyruvate -> ATP + Pyruvate | cytosol | 2.7.1.40 | Paraburkholderia_fungorum_MAG_07__testmultiplegenomes.RAST.CDS.6902 or Paraburkholderia_fungorum_MAG_07__testmultiplegenomes.RAST.CDS.6438 | -
pyruvate thiamin diphosphate acetaldehydetransferase decarboxylating | H+ + Pyruvate + Thiamine diphosphate -> CO2 + Hydroxy ethyl Thiamin diphosphate | cytosol | 1.2.4.1, 2.2.1.6, 4.1.1.1 | (Paraburkholderia_fungorum_MAG_07__testmultiplegenomes.RAST.CDS.8180 and Paraburkholderia_fungorum_MAG_07__testmultiplegenomes.RAST.CDS.8181) or Paraburkholderia_fungorum_MAG_07__testmultiplegenomes.RAST.CDS.4449 | -
R03270 | Hydroxy ethyl Thiamin diphosphate + Lipoamide -> Thiamine diphosphate + S-Acetyldihydrolipoamide | cytosol | 1.2.4.1 | Paraburkholderia_fungorum_MAG_07__testmultiplegenomes.RAST.CDS.4449 | -
acetyl CoA enzyme N6 dihydrolipoyllysine S acetyltransferase | CoA + S-Acetyldihydrolipoamide -> Acetyl-CoA + Dihydrolipoamide | cytosol | 2.3.1.12 | Paraburkholderia_fungorum_MAG_07__testmultiplegenomes.RAST.CDS.4450 | -
Acetate CoA ligase ADP forming | ADP + Phosphate + Acetyl-CoA -> ATP + CoA + Acetate | cytosol | 6.2.1.13 | Paraburkholderia_fungorum_MAG_07__testmultiplegenomes.RAST.CDS.7825 | -
Acetate CoA ligase AMP forming | ATP + CoA + Acetate -> H+ + Diphosphate + AMP + Acetyl-CoA | cytosol | 6.2.1.1 | Paraburkholderia_fungorum_MAG_07__testmultiplegenomes.RAST.CDS.3934 or Paraburkholderia_fungorum_MAG_07__testmultiplegenomes.RAST.CDS.2108 or Paraburkholderia_fungorum_MAG_07__testmultiplegenomes.RAST.CDS.761 or Paraburkholderia_fungorum_MAG_07__testmultiplegenomes.RAST.CDS.402 | -
S Lactate NAD plus oxidoreductase | NAD+ + L-Lactate <-> H+ + Pyruvate + NADH | cytosol | 1.1.1.27 | Paraburkholderia_fungorum_MAG_07__testmultiplegenomes.RAST.CDS.7592 or Paraburkholderia_fungorum_MAG_07__testmultiplegenomes.RAST.CDS.1714 or Paraburkholderia_fungorum_MAG_07__testmultiplegenomes.RAST.CDS.2111 | -
2 phospho D glycerate hydro lyase phosphoenolpyruvate forming | D-Glycerate 2-phosphate <-> H2O + Phosphoenolpyruvate | cytosol | 4.2.1.11 | Paraburkholderia_fungorum_MAG_07__testmultiplegenomes.RAST.CDS.2278 or Paraburkholderia_fungorum_MAG_07__testmultiplegenomes.RAST.CDS.2277 or Paraburkholderia_fungorum_MAG_07__testmultiplegenomes.RAST.CDS.4571 | -
ethanol NAD plus oxidoreductase | NAD+ + Ethanol <-> H+ + NADH + Acetaldehyde | cytosol | 1.1.1.1, 1.1.1.71 | (Paraburkholderia_fungorum_MAG_07__testmultiplegenomes.RAST.CDS.416 or Paraburkholderia_fungorum_MAG_07__testmultiplegenomes.RAST.CDS.3486 or Paraburkholderia_fungorum_MAG_07__testmultiplegenomes.RAST.CDS.8757 or Paraburkholderia_fungorum_MAG_07__testmultiplegenomes.RAST.CDS.1341 or Paraburkholderia_fungorum_MAG_07__testmultiplegenomes.RAST.CDS.7236 or Paraburkholderia_fungorum_MAG_07__testmultiplegenomes.RAST.CDS.3831 or Paraburkholderia_fungorum_MAG_07__testmultiplegenomes.RAST.CDS.5440 or Paraburkholderia_fungorum_MAG_07__testmultiplegenomes.RAST.CDS.2119 or Paraburkholderia_fungorum_MAG_07__testmultiplegenomes.RAST.CDS.1780 or Paraburkholderia_fungorum_MAG_07__testmultiplegenomes.RAST.CDS.2418) or Paraburkholderia_fungorum_MAG_07__testmultiplegenomes.RAST.CDS.7401 or (Paraburkholderia_fungorum_MAG_07__testmultiplegenomes.RAST.CDS.4971 or Paraburkholderia_fungorum_MAG_07__testmultiplegenomes.RAST.CDS.1322) | -
Acetaldehyde NAD plus oxidoreductase | H2O + NAD+ + Acetaldehyde -> 2 H+ + NADH + Acetate | cytosol | 1.2.1.3, 1.2.1.5 | Paraburkholderia_fungorum_MAG_07__testmultiplegenomes.RAST.CDS.5143 or Paraburkholderia_fungorum_MAG_07__testmultiplegenomes.RAST.CDS.3570 or Paraburkholderia_fungorum_MAG_07__testmultiplegenomes.RAST.CDS.4059 or Paraburkholderia_fungorum_MAG_07__testmultiplegenomes.RAST.CDS.8483 or Paraburkholderia_fungorum_MAG_07__testmultiplegenomes.RAST.CDS.1364 or Paraburkholderia_fungorum_MAG_07__testmultiplegenomes.RAST.CDS.7196 or Paraburkholderia_fungorum_MAG_07__testmultiplegenomes.RAST.CDS.3781 or Paraburkholderia_fungorum_MAG_07__testmultiplegenomes.RAST.CDS.891 or Paraburkholderia_fungorum_MAG_07__testmultiplegenomes.RAST.CDS.5255 or Paraburkholderia_fungorum_MAG_07__testmultiplegenomes.RAST.CDS.2887 or Paraburkholderia_fungorum_MAG_07__testmultiplegenomes.RAST.CDS.5454 or Paraburkholderia_fungorum_MAG_07__testmultiplegenomes.RAST.CDS.1558 or Paraburkholderia_fungorum_MAG_07__testmultiplegenomes.RAST.CDS.1179 or Paraburkholderia_fungorum_MAG_07__testmultiplegenomes.RAST.CDS.3997 or Paraburkholderia_fungorum_MAG_07__testmultiplegenomes.RAST.CDS.292 or Paraburkholderia_fungorum_MAG_07__testmultiplegenomes.RAST.CDS.605 or Paraburkholderia_fungorum_MAG_07__testmultiplegenomes.RAST.CDS.430 or Paraburkholderia_fungorum_MAG_07__testmultiplegenomes.RAST.CDS.1781 or Paraburkholderia_fungorum_MAG_07__testmultiplegenomes.RAST.CDS.5439 | -
Acetaldehyde NADP plus oxidoreductase | H2O + NADP+ + Acetaldehyde -> 2 H+ + NADPH + Acetate | cytosol | 1.2.1.3, 1.2.1.4, 1.2.1.5 | Paraburkholderia_fungorum_MAG_07__testmultiplegenomes.RAST.CDS.7312 or Paraburkholderia_fungorum_MAG_07__testmultiplegenomes.RAST.CDS.2466 | -
alpha D Glucose 1 phosphate 1 6 phosphomutase | D-Glucose 1-phosphate <-> D-Glucose 6-phosphate | cytosol | 5.4.2.2, 5.4.2.5 | Paraburkholderia_fungorum_MAG_07__testmultiplegenomes.RAST.CDS.7512 | -
D glyceraldehyde 3 phosphate aldose ketose isomerase | Glyceraldehyde 3-phosphate <-> Dihydroxyacetone phosphate | cytosol | 5.3.1.1 | Paraburkholderia_fungorum_MAG_07__testmultiplegenomes.RAST.CDS.8167 | -
D glyceraldehyde 3 phosphate NAD plus oxidoreductase phosphorylating | Phosphate + NAD+ + Glyceraldehyde 3-phosphate <-> H+ + NADH + 3-Phospho-D-glyceroyl phosphate | cytosol | 1.2.1.12, 1.2.1.59 | Paraburkholderia_fungorum_MAG_07__testmultiplegenomes.RAST.CDS.6306 | -
ATP 3 phospho D glycerate 1 phosphotransferase | ATP + 3-Phospho-D-glycerate <-> ADP + 3-Phospho-D-glyceroyl phosphate | cytosol | 2.7.2.3 | Paraburkholderia_fungorum_MAG_07__testmultiplegenomes.RAST.CDS.6437 | -
2 Phospho D glycerate 2 3 phosphomutase | D-Glycerate 2-phosphate <-> 3-Phospho-D-glycerate | cytosol | 5.4.2.1, 5.4.2.11, 5.4.2.12 | Paraburkholderia_fungorum_MAG_07__testmultiplegenomes.RAST.CDS.5809 or Paraburkholderia_fungorum_MAG_07__testmultiplegenomes.RAST.CDS.1351 or Paraburkholderia_fungorum_MAG_07__testmultiplegenomes.RAST.CDS.2249 | -
beta D Glucose 6 phosphate ketol isomerase | Beta D glucose 6 phosphate <-> D-Fructose 6-phosphate | cytosol | 5.3.1.9 | Paraburkholderia_fungorum_MAG_07__testmultiplegenomes.RAST.CDS.384 | -

Genes: Paraburkholderia_fungorum_MAG_07__testmultiplegenomes.RAST.CDS.8180, Paraburkholderia_fungorum_MAG_07__testmultiplegenomes.RAST.CDS.8181, Paraburkholderia_fungorum_MAG_07__testmultiplegenomes.RAST.CDS.4449, Paraburkholderia_fungorum_MAG_07__testmultiplegenomes.RAST.CDS.6902, Paraburkholderia_fungorum_MAG_07__testmultiplegenomes.RAST.CDS.6438, Paraburkholderia_fungorum_MAG_07__testmultiplegenomes.RAST.CDS.7825, Paraburkholderia_fungorum_MAG_07__testmultiplegenomes.RAST.CDS.3934, Paraburkholderia_fungorum_MAG_07__testmultiplegenomes.RAST.CDS.2108, Paraburkholderia_fungorum_MAG_07__testmultiplegenomes.RAST.CDS.761, Paraburkholderia_fungorum_MAG_07__testmultiplegenomes.RAST.CDS.402, Paraburkholderia_fungorum_MAG_07__testmultiplegenomes.RAST.CDS.8379, Paraburkholderia_fungorum_MAG_07__testmultiplegenomes.RAST.CDS.2278, Paraburkholderia_fungorum_MAG_07__testmultiplegenomes.RAST.CDS.2277, Paraburkholderia_fungorum_MAG_07__testmultiplegenomes.RAST.CDS.4571, Paraburkholderia_fungorum_MAG_07__testmultiplegenomes.RAST.CDS.7592, Paraburkholderia_fungorum_MAG_07__testmultiplegenomes.RAST.CDS.1714, Paraburkholderia_fungorum_MAG_07__testmultiplegenomes.RAST.CDS.2111, Paraburkholderia_fungorum_MAG_07__testmultiplegenomes.RAST.CDS.5143, Paraburkholderia_fungorum_MAG_07__testmultiplegenomes.RAST.CDS.3570, Paraburkholderia_fungorum_MAG_07__testmultiplegenomes.RAST.CDS.4059, Paraburkholderia_fungorum_MAG_07__testmultiplegenomes.RAST.CDS.8483, Paraburkholderia_fungorum_MAG_07__testmultiplegenomes.RAST.CDS.1364, Paraburkholderia_fungorum_MAG_07__testmultiplegenomes.RAST.CDS.7196, Paraburkholderia_fungorum_MAG_07__testmultiplegenomes.RAST.CDS.3781, Paraburkholderia_fungorum_MAG_07__testmultiplegenomes.RAST.CDS.891, Paraburkholderia_fungorum_MAG_07__testmultiplegenomes.RAST.CDS.5255, Paraburkholderia_fungorum_MAG_07__testmultiplegenomes.RAST.CDS.2887, Paraburkholderia_fungorum_MAG_07__testmultiplegenomes.RAST.CDS.5454, Paraburkholderia_fungorum_MAG_07__testmultiplegenomes.RAST.CDS.1558, Paraburkholderia_fungorum_MAG_07__testmultiplegenomes.RAST.CDS.1179, Paraburkholderia_fungorum_MAG_07__testmultiplegenomes.RAST.CDS.3997, Paraburkholderia_fungorum_MAG_07__testmultiplegenomes.RAST.CDS.292, Paraburkholderia_fungorum_MAG_07__testmultiplegenomes.RAST.CDS.605, Paraburkholderia_fungorum_MAG_07__testmultiplegenomes.RAST.CDS.430, Paraburkholderia_fungorum_MAG_07__testmultiplegenomes.RAST.CDS.1781, Paraburkholderia_fungorum_MAG_07__testmultiplegenomes.RAST.CDS.5439, Paraburkholderia_fungorum_MAG_07__testmultiplegenomes.RAST.CDS.7312, Paraburkholderia_fungorum_MAG_07__testmultiplegenomes.RAST.CDS.2466, Paraburkholderia_fungorum_MAG_07__testmultiplegenomes.RAST.CDS.416, Paraburkholderia_fungorum_MAG_07__testmultiplegenomes.RAST.CDS.3486, Paraburkholderia_fungorum_MAG_07__testmultiplegenomes.RAST.CDS.8757, Paraburkholderia_fungorum_MAG_07__testmultiplegenomes.RAST.CDS.1341, Paraburkholderia_fungorum_MAG_07__testmultiplegenomes.RAST.CDS.7236, Paraburkholderia_fungorum_MAG_07__testmultiplegenomes.RAST.CDS.3831, Paraburkholderia_fungorum_MAG_07__testmultiplegenomes.RAST.CDS.5440, Paraburkholderia_fungorum_MAG_07__testmultiplegenomes.RAST.CDS.2119, Paraburkholderia_fungorum_MAG_07__testmultiplegenomes.RAST.CDS.1780, Paraburkholderia_fungorum_MAG_07__testmultiplegenomes.RAST.CDS.2418, Paraburkholderia_fungorum_MAG_07__testmultiplegenomes.RAST.CDS.7401, Paraburkholderia_fungorum_MAG_07__testmultiplegenomes.RAST.CDS.4971, Paraburkholderia_fungorum_MAG_07__testmultiplegenomes.RAST.CDS.1322, Paraburkholderia_fungorum_MAG_07__testmultiplegenomes.RAST.CDS.7512, Paraburkholderia_fungorum_MAG_07__testmultiplegenomes.RAST.CDS.8167, Paraburkholderia_fungorum_MAG_07__testmultiplegenomes.RAST.CDS.6306, Paraburkholderia_fungorum_MAG_07__testmultiplegenomes.RAST.CDS.6437, Paraburkholderia_fungorum_MAG_07__testmultiplegenomes.RAST.CDS.5809, Paraburkholderia_fungorum_MAG_07__testmultiplegenomes.RAST.CDS.1351, Paraburkholderia_fungorum_MAG_07__testmultiplegenomes.RAST.CDS.2249, Paraburkholderia_fungorum_MAG_07__testmultiplegenomes.RAST.CDS.4450, Paraburkholderia_fungorum_MAG_07__testmultiplegenomes.RAST.CDS.384